Organism: Pelosinus fermentans B4. Proteins placed by automatic annotation (unreviewed entries).

Sub-pathway: L-serine from 3-phospho-D-glycerate
Step 1 of 3: phosphoglycerate dehydrogenase (EC 1.1.1.95); 2-oxoglutarate reductase (EC 1.1.1.399). Genes: FB4_1508 (I9L654)
  (2R)-3-phosphoglycerate + NAD(+) = 3-phosphooxypyruvate + NADH + H(+) [RHEA:12641]
  (R)-2-hydroxyglutarate + NAD(+) = 2-oxoglutarate + NADH + H(+) [RHEA:49612]
Step 2 of 3: phosphoserine transaminase (EC 2.6.1.52). Genes: serC (FB4_1510, I9L6H1)
  O-phospho-L-serine + 2-oxoglutarate = 3-phosphooxypyruvate + L-glutamate [RHEA:14329]
  4-(phosphooxy)-L-threonine + 2-oxoglutarate = (R)-3-hydroxy-2-oxo-4-phosphooxybutanoate + L-glutamate [RHEA:16573]

Pathway: L-serine biosynthesis (amino-acid biosynthesis) in Pelosinus fermentans B4.
